# Cell wall organisation > cell wall proteins > hydroxyproline-rich glycoprotein activities > arabinogalactan-protein activities > arabinogalactan protein glycosylation > hydroxyproline O-galactosyltransferase (GALT)

Organism: Elaeis guineensis
Source: MapMan bin assignment (PLAZA 5.0)

Genes assigned to this bin (3):
- p5.00_sc00027_p0126
- p5.00_sc00136_p0040
- p5.00_sc00025_p0176

Identifier: 21.4.1.1.5.1
Parent bin: Cell wall organisation > cell wall proteins > hydroxyproline-rich glycoprotein activities > arabinogalactan-protein activities > arabinogalactan protein glycosylation
